Glycerol degradation via glycerol kinase pathway in Mycetocola reblochoni REB411

Class: Polyol metabolism. Proteins placed by automatic annotation (unreviewed entries).

Sub-pathway: sn-glycerol 3-phosphate from glycerol
Step 1 of 1: glycerol kinase (EC 2.7.1.30). Genes: glpK (FM119_07750, A0A1R4JIN2)
  glycerol + ATP = sn-glycerol 3-phosphate + ADP + H(+) [RHEA:21644]
